One subsystem of EMBL GEMs Paenibacillus tianmuensis CGMCC 1 8946, a genome-scale metabolic model of Paenibacillus tianmuensis CGMCC 1 8946: 8 reactions and 8 genes.
The model file names no subsystems; reactions are grouped by the subsystem or pathway that their identifiers have in BiGG, VMH, KEGG or MetaCyc, so a group may be only a fragment of its pathway.

- Acetate + ATP ⇌ Acetyl phosphate + ADP in the cytosol. Acetate kinase (EC 2.7.2.15), encoded by WP_090667608.1.
- Acetate + ATP + CoA → Acetyl-CoA + AMP + Diphosphate in the cytosol. Acetyl-CoA synthetase (EC 6.2.1.1), encoded by WP_090667887.1.
- Acetaldehyde + CoA + NAD+ ⇌ Acetyl-CoA + H+ + NADH in the cytosol. Acetaldehyde dehydrogenase (acetylating) (EC 1.2.1.10), encoded by WP_090667198.1 or WP_090676294.1.
- Acetol + H+ + NADPH → (S)-Propane-1,2-diol + NADP+ in the cytosol. Aldose reductase (acetol), no gene assigned.
- L-Lactate ⇌ D-Lactate in the cytosol. Lactate racemase (EC 5.1.2.1), encoded by WP_090674163.1.
- CoA + Pyruvate → Acetyl-CoA + Formate in the cytosol. Pyruvate formate lyase (EC 2.3.1.54), encoded by WP_090676295.1 or (WP_090676295.1 and WP_090676297.1).
- Acetaldehyde + H+ + NADH → Ethanol + NAD+ in the cytosol. Alcohol dehydrogenase  reverse rxn  acetaldehyde   ethanol (EC 1.1.1.71), encoded by WP_090665967.1.
- Ethanol + NAD+ ⇌ Acetaldehyde + H+ + NADH in the cytosol. Alcohol dehydrogenase (ethanol) (EC 1.1.1.71), encoded by WP_090665967.1.

Genes: WP_090667198.1, WP_090676294.1, WP_090667608.1, WP_090667887.1, WP_090665967.1, WP_090674163.1, WP_090676295.1, WP_090676297.1

Subsystem: Pyruvate metabolism